A KEGG organism pathway
Organism: Desulfobacula toluolica (Prokaryotes > Bacteria > Thermodesulfobacteriota > Desulfobacula)
Projected from a reference pathway through KEGG orthologs, so not all of it need apply to this organism.

[Reaction sequence 1 (genes listed for only part of it)]
1) Pyruvate + Thiamin diphosphate => 2-(alpha-Hydroxyethyl)thiamine diphosphate. Reaction R00014. No gene is listed for this step.
2) 2-(alpha-Hydroxyethyl)thiamine diphosphate + Enzyme N6-(lipoyl)lysine => [Dihydrolipoyllysine-residue acetyltransferase] S-acetyldihydrolipoyllysine + Thiamin diphosphate. Reaction R03270. No gene is listed for this step.
3) [Dihydrolipoyllysine-residue acetyltransferase] S-acetyldihydrolipoyllysine <=> Acetyl-CoA + Enzyme N6-(dihydrolipoyl)lysine. Reaction R02569. No gene is listed for this step.
  Alternative to steps 1-3: Pyruvate => Acetyl-CoA. Pyruvate + CoA + NAD+ <=> Acetyl-CoA + CO2 + NADH + H+ (R00209, EC 1.2.1.104). Catalysed by dihydrolipoyl dehydrogenase: lpdA (TOL2_C21000). Alternatively: 2 Reduced ferredoxin + Acetyl-CoA + CO2 + 2 H+ <=> 2 Oxidized ferredoxin + Pyruvate + CoA (R01196, EC 1.2.7.1, 1.2.7.11). Catalysed by pyruvate ferredoxin oxidoreductase alpha subunit: porA (TOL2_C40850), padG1 (TOL2_C02300); pyruvate ferredoxin oxidoreductase beta subunit: porB (TOL2_C40860); pyruvate ferredoxin oxidoreductase gamma subunit: padE1 (TOL2_C02320); 2-oxoglutarate/2-oxoacid ferredoxin oxidoreductase subunit alpha: korA2 (TOL2_C13120), korA (TOL2_C07160), korA3 (TOL2_C29630), korA4 (TOL2_C31350); 2-oxoglutarate/2-oxoacid ferredoxin oxidoreductase subunit beta: korB (TOL2_C07150), korB3 (TOL2_C29620), korB4 (TOL2_C31360), korB2 (TOL2_C13110); pyruvate-ferredoxin/flavodoxin oxidoreductase: nifJ (TOL2_C40810). Alternatively: Pyruvate + CoA + Oxidized flavodoxin <=> Acetyl-CoA + CO2 + Reduced flavodoxin (R10866, EC 1.2.8.1). Catalysed by pyruvate-ferredoxin/flavodoxin oxidoreductase: nifJ.
4) Enzyme N6-(dihydrolipoyl)lysine <=> Enzyme N6-(lipoyl)lysine. Enzyme N6-(dihydrolipoyl)lysine + NAD+ <=> Enzyme N6-(lipoyl)lysine + NADH + H+ (R07618, EC 1.8.1.4). Catalysed by dihydrolipoyl dehydrogenase: lpdA.

[Reaction sequence 2]
1) (S)-Malate <=> Pyruvate + CO2. (S)-Malate + NADP+ <=> Pyruvate + CO2 + NADPH + H+ (R00216, EC 1.1.1.40). Catalysed by malate dehydrogenase (oxaloacetate-decarboxylating)(NADP+): mdh3 (TOL2_C29800).
2) Pyruvate <=> Phosphoenolpyruvate. ATP + Pyruvate + Orthophosphate <=> AMP + Phosphoenolpyruvate + Diphosphate (R00206, EC 2.7.9.1). Catalysed by pyruvate, orthophosphate dikinase: ppdK (TOL2_C28290), TOL2_C39970.

[Further reactions]
  Oxaloacetate <=> (S)-Malate. (S)-Malate + NAD+ <=> Oxaloacetate + NADH + H+ (R00342, EC 1.1.1.37). Catalysed by malate dehydrogenase: mdh (TOL2_C28250), mdh2 (TOL2_C28260).
  Pyruvate <=> Phosphoenolpyruvate. ATP + Pyruvate + H2O <=> AMP + Phosphoenolpyruvate + Orthophosphate (R00199, EC 2.7.9.2). Catalysed by pyruvate, water dikinase: ppsA2 (TOL2_C04170).
  Phosphoenolpyruvate => Pyruvate. ATP + Pyruvate <=> ADP + Phosphoenolpyruvate (R00200, EC 2.7.1.40). Catalysed by pyruvate kinase: pyk (TOL2_C21010).
  Acetate <=> Acetyl-CoA. ATP + Acetate + CoA <=> ADP + Acetyl-CoA + Orthophosphate (R00229, EC 6.2.1.13). Catalysed by acetate---CoA ligase (ADP-forming): TOL2_C11900, TOL2_C16570, TOL2_C17290.
  Acetate <=> Acetyl adenylate. ATP + Acetate <=> Diphosphate + Acetyl adenylate (R00316, EC 6.2.1.1). Catalysed by acetyl-CoA synthetase: acsA (TOL2_C05220), acsA4 (TOL2_C31520).
  Acetyl adenylate <=> Acetyl-CoA. Acetyl adenylate + CoA <=> AMP + Acetyl-CoA (R00236, EC 6.2.1.1). Catalysed by acetyl-CoA synthetase: acsA, acsA4.
  Acetyl-CoA => Acetoacetyl-CoA. 2 Acetyl-CoA <=> CoA + Acetoacetyl-CoA (R00238, EC 2.3.1.9). Catalysed by acetyl-CoA C-acetyltransferase: atoB (TOL2_C06770), TOL2_C11420, thlA (TOL2_C35070).
  (S)-Malate <=> Pyruvate. (S)-Malate + NAD+ <=> Pyruvate + CO2 + NADH + H+ (R00214, EC 1.1.1.38). Catalysed by malate dehydrogenase (oxaloacetate-decarboxylating): sfcA (TOL2_C25100).
  Pyruvate => Oxaloacetate. ATP + Pyruvate + HCO3- <=> ADP + Orthophosphate + Oxaloacetate (R00344, EC 6.4.1.1). Catalysed by pyruvate carboxylase: pyc (TOL2_C02970); pyruvate carboxylase subunit B: pycB (TOL2_C31260).
  Acetyl-CoA => alpha-Isopropylmalate. alpha-Isopropylmalate + CoA <=> Acetyl-CoA + 3-Methyl-2-oxobutanoic acid + H2O (R01213, EC 2.3.3.13). Catalysed by 2-isopropylmalate synthase: leuA2 (TOL2_C16630), leuA3 (TOL2_C16640).
  Phosphoenolpyruvate => Pyruvate. Nucleoside triphosphate + Pyruvate <=> NDP + Phosphoenolpyruvate (R02320, EC 2.7.1.40). Catalysed by pyruvate kinase: pyk.
  Oxaloacetate <=> Phosphoenolpyruvate. GTP + Oxaloacetate <=> GDP + Phosphoenolpyruvate + CO2 (R00431, EC 4.1.1.32). Catalysed by phosphoenolpyruvate carboxykinase (GTP): pckG (TOL2_C36440).
  Oxaloacetate <=> Phosphoenolpyruvate. ITP + Oxaloacetate <=> IDP + Phosphoenolpyruvate + CO2 (R00726, EC 4.1.1.32). Catalysed by phosphoenolpyruvate carboxykinase (GTP): pckG.
  Oxaloacetate => Pyruvate. Oxaloacetate + 2 Sodium cation <=> Pyruvate + CO2 + 2 Sodium cation (R12212, EC 7.2.4.2). Catalysed by carboxybiotin decarboxylase: oadB (TOL2_C10000).
  (S)-Malate <=> Fumarate. (S)-Malate <=> Fumarate + H2O (R01082, EC 4.2.1.2). Catalysed by fumarate hydratase, class I: fumB (TOL2_C05120), fumB2 (TOL2_C29790); fumarate hydratase, class II: fumC (TOL2_C05160).
  Fumarate => Succinate. Quinone + Succinate <=> Hydroquinone + Fumarate (R02164, EC 1.3.5.1). Catalysed by succinate dehydrogenase flavoprotein subunit: frdA1 (TOL2_C01620), frdA2 (TOL2_C05100); succinate dehydrogenase iron-sulfur subunit: frdB2 (TOL2_C05110), frdB1 (TOL2_C01630); succinate dehydrogenase subunit C: frdC1 (TOL2_C01610), frdC2 (TOL2_C05090).
  (S)-Lactate <=> (R)-Lactate (R01450, EC 5.1.2.1). Catalysed by lactate racemase: TOL2_C11320.
  Ethanol <=> Acetaldehyde. Ethanol + NAD+ <=> Acetaldehyde + NADH + H+ (R00754, EC 1.1.1.1). Catalysed by alcohol dehydrogenase: adh2 (TOL2_C28080); alcohol dehydrogenase: adh3 (TOL2_C28120).
  (R)-S-Lactoylglutathione => (R)-Lactate. (R)-S-Lactoylglutathione + H2O <=> Glutathione + (R)-Lactate (R01736, EC 3.1.2.6). Catalysed by hydroxyacylglutathione hydrolase: gloB (TOL2_C19130), TOL2_C33650, TOL2_C25550, TOL2_C01010.

[Compounds on the reference map, across all species]
Pyruvate; Acetyl-CoA; Acetate; Oxaloacetate; Succinate; Formate; Thiamin diphosphate; Phosphoenolpyruvate; Malonyl-CoA; Acetaldehyde; Fumarate; (S)-Malate; (S)-Lactate; Acetyl phosphate; (R)-Lactate; Acetoacetyl-CoA; (S)-Lactaldehyde; Ethanol; Methylglyoxal; (R)-Lactaldehyde; (R)-2-Hydroxybutane-1,2,4-tricarboxylate; (R)-2-Ethylmalate; alpha-Isopropylmalate; Acetylenedicarboxylate; (R)-S-Lactoylglutathione; 2-Hydroxyethylenedicarboxylate; 2-(alpha-Hydroxyethyl)thiamine diphosphate; Acetyl adenylate; 2-Propylmalate; Enzyme N6-(lipoyl)lysine; Enzyme N6-(dihydrolipoyl)lysine; [Dihydrolipoyllysine-residue acetyltransferase] S-acetyldihydrolipoyllysine

This pathway is Pyruvate metabolism - Desulfobacula toluolica.
KEGG pathway dto00620
Class: Metabolism > Carbohydrate metabolism

[Modules complete in this genome]
  Pyruvate oxidation, pyruvate => acetyl-CoA (M00307)
  CAM (Crassulacean acid metabolism), light (M00169)

[Related pathways]
  Glycolysis / Gluconeogenesis; Citrate cycle (TCA cycle); Fatty acid biosynthesis; Alanine, aspartate and glutamate metabolism; Glycine, serine and threonine metabolism; Valine, leucine and isoleucine biosynthesis; Lysine biosynthesis; Glyoxylate and dicarboxylate metabolism; Propanoate metabolism; Butanoate metabolism; Nicotinate and nicotinamide metabolism
